# RNA degradation - Pseudodesulfovibrio mercurii
KEGG pathway ddn03018
Organism: Pseudodesulfovibrio mercurii (Prokaryotes > Bacteria > Thermodesulfobacteriota > Pseudodesulfovibrio)
Derived from the reference map by orthology, which does not show that the pathway is active here.
Only part of this genome's gene assignments is listed here.
Class: Genetic Information Processing > Folding, sorting and degradation

Genes
DND132_2266: phosphofructokinase [K00850; EC 2.7.1.11]
DND132_2630: phosphofructokinase [K00850; EC 2.7.1.11]
DND132_0040: polyribonucleotide nucleotidyltransferase [K00962; EC 2.7.7.8]
DND132_2449: metal dependent phosphohydrolase [K00970; EC 2.7.7.19]
DND132_2453: enolase [K01689; EC 4.2.1.11]
DND132_2584: ATP-dependent DNA helicase RecQ [K03654; EC 5.6.2.4]
DND132_2829: chaperonin GroEL [K04077; EC 5.6.1.7]
DND132_3217: chaperonin GroEL [K04077; EC 5.6.1.7]
DND132_1159: DEAD/DEAH box helicase domain protein [K05592; EC 5.6.2.7]
DND132_3182: DEAD/DEAH box helicase domain protein [K05592; EC 5.6.2.7]
DND132_1825: ribonuclease, Rne/Rng family [K08300; EC 3.1.26.12]
DND132_2232: DEAD/DEAH box helicase domain protein [K11927; EC 5.6.2.7]
DND132_1592: ribonuclease R [K12573; EC 3.1.13.1]
DND132_0017: RNA-metabolising metallo-beta-lactamase [K12574; EC 3.1.-.-]
DND132_1880: metal dependent phosphohydrolase [K18682; EC 3.1.-.-]
